Pathway: Lysosome - Rhagoletis zephyria (snowberry fruit fly)
KEGG pathway rze04142
Organism: Rhagoletis zephyria (snowberry fruit fly) (Eukaryotes > Animals > Insects > Diptera)
The steps and any description are KEGG's general ones. This genome's genes are matched to them by orthology.
Class: Cellular Processes > Transport and catabolism

Genes
- 108376327: LOW QUALITY PROTEIN: V-type proton ATPase 116 kDa subunit a-like [K02154]
- 108373240: V-type proton ATPase 116 kDa subunit a-like isoform X1 [K02154]
- 108373348: V-type proton ATPase 116 kDa subunit a-like isoform X1 [K02154]
- 108373349: V-type proton ATPase 116 kDa subunit a-like [K02154]
- 108373350: V-type proton ATPase 116 kDa subunit a-like isoform X1 [K02154]
- 108373384: V-type proton ATPase 116 kDa subunit a-like [K02154]
- 108355542: V-type proton ATPase 116 kDa subunit a-like [K02154]
- 108364002: V-type proton ATPase subunit d 1 [K02146]
- 108375738: V-type proton ATPase subunit d 1-like [K02146]
- VhaSFD (108361964): V-type proton ATPase subunit H isoform X1 [K02144]
- 108381088: V-type proton ATPase subunit H-like [K02144]
- VhaAC45 (108373930): uncharacterized protein LOC108373930 [K03662]
- 108381322: V-type proton ATPase 16 kDa proteolipid subunit-like [K02155]
- 108381754: V-type proton ATPase 16 kDa proteolipid subunit-like [K02155]
- Vha16-1 (108362727): V-type proton ATPase 16 kDa proteolipid subunit [K02155]
- LOC108370936 (108370936): LOW QUALITY PROTEIN: V-type proton ATPase 21 kDa proteolipid subunit-like [K03661]
- Rbcn-3A (108361359): dmX-like protein 2 [K24155]
- 108375565: dmX-like protein 2 [K24155]
- LOC108377895 (108377895): LOW QUALITY PROTEIN: WD repeat-containing protein 7-like [K24738]
- mtd (108361762): nuclear receptor coactivator 7 isoform X1 [K25442]
- 108379800: lysosomal protective protein-like [K13289; EC 3.4.16.5]
- 108378421: cathepsin B-like [K01363; EC 3.4.22.1]
- CtsB (108374463): cathepsin B [K01363; EC 3.4.22.1]
- 108375893: cathepsin B-like [K01363; EC 3.4.22.1]
- 108377017: lysosomal aspartic protease-like [K01379; EC 3.4.23.5]
- 108378566: lysosomal aspartic protease-like [K01379; EC 3.4.23.5]
- 108378939: lysosomal aspartic protease-like [K01379; EC 3.4.23.5]
- 108380613: lysosomal aspartic protease-like [K01379; EC 3.4.23.5]
- 108357105: lysosomal aspartic protease-like [K01379; EC 3.4.23.5]
- cathD (108357214): lysosomal aspartic protease [K01379; EC 3.4.23.5]
- 108359455: lysosomal aspartic protease-like [K01379; EC 3.4.23.5]
- 108359456: lysosomal aspartic protease-like [K01379; EC 3.4.23.5]
- 108359457: lysosomal aspartic protease-like [K01379; EC 3.4.23.5]
- 108359460: lysosomal aspartic protease-like [K01379; EC 3.4.23.5]
- 108377064: putative cysteine proteinase CG12163 [K01373; EC 3.4.22.41]
- CtsF (108360055): putative cysteine proteinase CG12163 [K01373; EC 3.4.22.41]
- CtsK2 (108358315): cathepsin L1 [K01371; EC 3.4.22.38]
- 108376564: cathepsin L1-like [K01365; EC 3.4.22.15]
- 108377300: cathepsin L1-like [K01365; EC 3.4.22.15]
- LOC108377670 (108377670): cathepsin L1-like [K01365; EC 3.4.22.15]
- 108378068: cathepsin L1-like [K01365; EC 3.4.22.15]
- 108378184: cathepsin L1-like [K01365; EC 3.4.22.15]
- 108380854: cathepsin L1-like [K01365; EC 3.4.22.15]
- LOC108371362 (108371362): cathepsin L-like [K01365; EC 3.4.22.15]
- 108383038: cathepsin L1-like [K01365; EC 3.4.22.15]
- 108375895: cathepsin L1-like [K01365; EC 3.4.22.15]
- 108354742: LOW QUALITY PROTEIN: cathepsin L-like [K01365; EC 3.4.22.15]
- 108378340: cathepsin O-like [K01374; EC 3.4.22.42]
- 108371693: ervatamin-B-like [K01368; EC 3.4.22.27]
- Gal (108378698): beta-galactosidase [K12309; EC 3.2.1.23]
- Ect3 (108373085): beta-galactosidase [K12309; EC 3.2.1.23]
- 108369327: glucosylceramidase-like [K01201; EC 3.2.1.45]
- Gba1a (108370193): glucosylceramidase [K01201; EC 3.2.1.45]
- Idua (108361153): alpha-L-iduronidase [K01217; EC 3.2.1.76]
- 108353938: alpha-N-acetylgalactosaminidase-like [K01204; EC 3.2.1.49]
- 108380730: alpha-N-acetylglucosaminidase-like [K01205; EC 3.2.1.50]
- Naglu (108362004): alpha-N-acetylglucosaminidase [K01205; EC 3.2.1.50]
- 108382535: alpha-N-acetylglucosaminidase-like [K01205; EC 3.2.1.50]
- 108364778: beta-glucuronidase isoform X1 [K01195; EC 3.2.1.31]
- 108364779: beta-glucuronidase-like isoform X1 [K01195; EC 3.2.1.31]
- 108356816: beta-glucuronidase-like [K01195; EC 3.2.1.31]
- Fuca (108369362): putative alpha-L-fucosidase [K01206; EC 3.2.1.51]
- LOC108381823 (108381823): tissue alpha-L-fucosidase-like [K01206; EC 3.2.1.51]
- LOC108355996 (108355996): tissue alpha-L-fucosidase-like [K01206; EC 3.2.1.51]
- LOC108357395 (108357395): tissue alpha-L-fucosidase-like [K01206; EC 3.2.1.51]
- 108376476: beta-hexosaminidase subunit beta-like [K12373; EC 3.2.1.52]
- 108376709: beta-hexosaminidase subunit beta-like [K12373; EC 3.2.1.52]
- 108377266: LOW QUALITY PROTEIN: chitooligosaccharidolytic beta-N-acetylglucosaminidase-like [K12373; EC 3.2.1.52]
- 108359981: beta-hexosaminidase subunit beta-like [K12373; EC 3.2.1.52]
- Hexo1 (108369890): chitooligosaccharidolytic beta-N-acetylglucosaminidase [K12373; EC 3.2.1.52]
- 108360838: chitooligosaccharidolytic beta-N-acetylglucosaminidase-like [K12373; EC 3.2.1.52]
- 108383136: beta-hexosaminidase subunit beta-like [K12373; EC 3.2.1.52]
- beta-Man (108361201): beta-mannosidase [K01192; EC 3.2.1.25]
- 108367872: lysosomal alpha-mannosidase-like [K12311; EC 3.2.1.24]
- LManI (108359675): lysosomal alpha-mannosidase isoform X1 [K12311; EC 3.2.1.24]
- LManII (108359676): lysosomal alpha-mannosidase isoform X1 [K12311; EC 3.2.1.24]
- 108380804: lysosomal alpha-mannosidase-like [K12311; EC 3.2.1.24]
- 108366185: lysosomal alpha-mannosidase-like [K12311; EC 3.2.1.24]
- 108368059: arylsulfatase J-like [K01135; EC 3.1.6.12]
- 108370613: arylsulfatase B [K01135; EC 3.1.6.12]
- 108377917: N-acetylgalactosamine-6-sulfatase-like [K01132; EC 3.1.6.4]
- 108366483: N-acetylglucosamine-6-sulfatase-like [K01137; EC 3.1.6.14]
- Ids (108368369): iduronate 2-sulfatase [K01136; EC 3.1.6.13]
- 108356608: iduronate 2-sulfatase-like [K01136; EC 3.1.6.13]
- Sgsh (108382876): N-sulphoglucosamine sulphohydrolase [K01565; EC 3.10.1.1]
- LOC108376195 (108376195): lipase 3-like [K01052; EC 3.1.1.13]
- LOC108379402 (108379402): lipase 1-like [K01052; EC 3.1.1.13]
- LOC108371267 (108371267): lipase 3 isoform X1 [K01052; EC 3.1.1.13]
- 108369565: group XV phospholipase A2-like [K06129; EC 3.1.1.5]
- LOC108359252 (108359252): group XV phospholipase A2-like isoform X1 [K06129; EC 3.1.1.5]
- DNaseII (108362430): deoxyribonuclease-2-alpha [K01158; EC 3.1.22.1]
- Acph-1 (108374883): prostatic acid phosphatase [K14410; EC 3.1.3.2]
- LOC108370292 (108370292): sphingomyelin phosphodiesterase isoform X1 [K12350; EC 3.1.4.12]
- LOC108354634 (108354634): sphingomyelin phosphodiesterase-like [K12350; EC 3.1.4.12]
- Sap-r (108367101): prosaposin [K12382]
- Ppt2 (108368299): lysosomal thioesterase PPT2 homolog [K01074; EC 3.1.2.22]
- Ppt1 (108382103): palmitoyl-protein thioesterase 1 [K01074; EC 3.1.2.22]
- 108374858: palmitoyl-protein thioesterase 1-like [K01074; EC 3.1.2.22]
- Lamp1 (108369823): lysosome-associated membrane glycoprotein 1 [K06528]
- Tsp29Fa (108368619): CD63 antigen [K06497]
- Tsp39D (108362190): CD63 antigen [K06497]
- 108365292: 23 kDa integral membrane protein-like [K06497]
- Tsp42Ea (108365293): 23 kDa integral membrane protein [K06497]
- Tsp42Ed (108365296): 23 kDa integral membrane protein-like [K06497]
- 108354943: protein late bloomer-like [K06497]
- 108357298: 23 kDa integral membrane protein-like [K06497]
- 108375905: LOW QUALITY PROTEIN: Niemann-Pick C1 protein-like [K12385]
- Npc1a (108365262): Niemann-Pick C1 protein [K12385]
- 108367632: MD-2-related lipid-recognition protein-like [K13443]
- 108367633: MD-2-related lipid-recognition protein-like [K13443]
- 108370600: protein NPC2 homolog [K13443]
- 108370601: epididymal secretory protein E1-like [K13443]
- 108381562: ecdysteroid-regulated 16 kDa protein-like [K13443]
- 108381563: ecdysteroid-regulated 16 kDa protein-like [K13443]
- Npc2a (108365422): protein NPC2 homolog [K13443]
- 108356597: epididymal secretory protein E1-like [K13443]
- 108357120: MD-2-related lipid-recognition protein-like [K13443]
- 108381643: cystinosin-like [K12386]
- LOC108375142 (108375142): cystinosin homolog [K12386]
- LOC108375143 (108375143): cystinosin homolog [K12386]
- MFS10 (108375013): sialin [K12301]
- LOC108364544 (108364544): putative inorganic phosphate cotransporter isoform X1 [K12301]
- Picot (108368708): putative inorganic phosphate cotransporter isoform X1 [K12301]
- Mvl (108369086): protein Malvolio isoform X1 [K21398]
- 108379670: natural resistance-associated macrophage protein 2-like [K21398]
- 108355496: protein Malvolio-like [K21398]
- 108377574: lysosomal-associated transmembrane protein 4A [K12387]
- 108377595: LOW QUALITY PROTEIN: battenin-like [K12389]
- Cln7 (108372169): major facilitator superfamily domain-containing protein 8 isoform X1 [K12307]
- Hgsnat (108376701): heparan-alpha-glucosaminide N-acetyltransferase [K10532; EC 2.3.1.78]
- LOC108374929 (108374929): heparan-alpha-glucosaminide N-acetyltransferase-like [K10532; EC 2.3.1.78]
- 108382862: sulfatase-modifying factor 1-like [K13444; EC 1.8.3.7]
- 108372684: uncharacterized protein LOC108372684 [K13444; EC 1.8.3.7]
- Gnptab (108373929): N-acetylglucosamine-1-phosphotransferase subunits alpha/beta isoform X1 [K08239; EC 2.7.8.17]
- Lerp (108358672): cation-independent mannose-6-phosphate receptor [K06564]
- 108374216: clathrin light chain-like [K04644]
- 108379290: clathrin heavy chain-like [K04646]
- Chc (108362407): clathrin heavy chain isoform X1 [K04646]
- 108358941: LOW QUALITY PROTEIN: AP-1 complex subunit gamma-1-like [K12391]
- AP-1-2beta (108362771): AP-1 complex subunit beta-1 [K12392]
- 108363494: AP-1 complex subunit beta-1-like [K12392]
- AP-1mu (108375489): AP-1 complex subunit mu-1 [K12393]
- 108361713: AP-1 complex subunit sigma-2-like isoform X1 [K12394]
- 108371165: AP-1 complex subunit sigma-2 [K12394]
- g (108359186): AP-3 complex subunit delta [K12396]
- rb (108359047): AP-3 complex subunit beta-2 [K12397]
- cm (108363026): AP-3 complex subunit mu-2 [K12398]
- 108380677: AP-3 complex subunit sigma-2-like [K12399]
- 108375292: AP-3 complex subunit sigma-like [K12399]
- or (108357752): AP-3 complex subunit sigma-1 [K12399]
- Gga (108383121): ADP-ribosylation factor-binding protein GGA1 [K12404]
- 108376124: lipopolysaccharide-induced tumor necrosis factor-alpha factor-like [K19363]
- 108376125: lipopolysaccharide-induced tumor necrosis factor-alpha factor homolog [K19363]
- 108369087: lipopolysaccharide-induced tumor necrosis factor-alpha factor homolog [K19363]
- 108369088: lipopolysaccharide-induced tumor necrosis factor-alpha factor homolog [K19363]
- 108369090: lipopolysaccharide-induced tumor necrosis factor-alpha factor homolog [K19363]
- 108379026: lipopolysaccharide-induced tumor necrosis factor-alpha factor homolog [K19363]
- 108380539: lipopolysaccharide-induced tumor necrosis factor-alpha factor-like [K19363]
- 108381675: lipopolysaccharide-induced tumor necrosis factor-alpha factor homolog [K19363]
- 108381810: lipopolysaccharide-induced tumor necrosis factor-alpha factor-like [K19363]
